# Solute transport > primary active transport > ABC superfamily > ABC1 family

Organism: Lotus japonicus
Source: MapMan bin assignment (MapMan store resource 543)

Solute transport > primary active transport > ABC superfamily > ABC1 family > subfamily ABCB transporter (31):
- lotjagi5g1v0336600
- lotjagi4g1v0314400
- lotjagi1g1v0688600
- lotjagi2g1v0258200
- lotjagi6g1v0314200
- lotjagi2g1v0334800
- lotjagi1g1v0303000
- lotjagi1g1v0754800
- lotjagi2g1v0253000
- lotjagi6g1v0096200
- lotjagi3g1v0411100
- lotjagi4g1v0314700
- lotjagi4g1v0314600_lc
- lotjagi1g1v0534000
- lotjagi2g1v0150400
- lotjagi1g1v0610900
- lotjagi4g1v0315100
- lotjagi4g1v0256000
- lotjagi4g1v0314900
- lotjagi6g1v0314100
- lotjagi4g1v0315000
- lotjagi3g1v0150300
- lotjagi5g1v0238400
- lotjagi5g1v0357500
- lotjagi3g1v0398300
- lotjagi2g1v0253200
- lotjagi5g1v0004600
- lotjagi2g1v0324900
- lotjagi4g1v0314800
- lotjagi1g1v0103400
- lotjagi2g1v0224400

Solute transport > primary active transport > ABC superfamily > ABC1 family > subfamily ABCC transporter (21):
lotjagi2g1v0136100 lotjagi1g1v0018700 lotjagi1g1v0018500 lotjagi3g1v0073500 lotjagi5g1v0293800 lotjagi5g1v0152400 lotjagi2g1v0133000 lotjagi2g1v0136700 lotjagi6g1v0311500 lotjagi6g1v0250100 lotjagi2g1v0136900 lotjagi1g1v0765500 lotjagi6g1v0148200 lotjagi3g1v0003900 lotjagi2g1v0178900 lotjagi1g1v0703300 lotjagi5g1v0293900 lotjagi3g1v0103200 lotjagi4g1v0363600 lotjagi5g1v0251300 lotjagi3g1v0426500

Solute transport > primary active transport > ABC superfamily > ABC1 family > subfamily ABCD transporter (2):
lotjagi3g1v0130300, lotjagi6g1v0087600

Identifier: 24.1.3.1
Parent bin: Solute transport > primary active transport > ABC superfamily
Child terms with annotated genes: Solute transport > primary active transport > ABC superfamily > ABC1 family > subfamily ABCB transporter (31); Solute transport > primary active transport > ABC superfamily > ABC1 family > subfamily ABCC transporter (21); Solute transport > primary active transport > ABC superfamily > ABC1 family > subfamily ABCD transporter (2)
